Organism: Anacardium occidentale
Source: CashewCyc enzyme list, placed on PMN pathways by enzyme name (computationally predicted pathway/genome database)

Steps:
1. urate + NADH + H+ + dioxygen => (S)-5-hydroxyisourate + NAD+ + H2O (EC 1.14.13.113)
   enzyme: FAD-dependent urate hydroxylase, encoded by Anaoc.0017s0808, Anaoc.0001s1244, Anaoc.0011s0354, Anaoc.0004s1603
2. (S)-5-hydroxyisourate + H2O => (S)-2-oxo-4-hydroxy-4-carboxy-5-ureidoimidazoline + H+ (EC 3.5.2.17)
   enzyme: 5-hydroxyisourate hydrolase, encoded by Anaoc.0851s0005, Anaoc.0006s2033
3. H+ + (S)-2-oxo-4-hydroxy-4-carboxy-5-ureidoimidazoline => (S)-(+)-allantoin + CO2 (EC 4.1.1.97)
   enzyme: 5-hydroxy-2-oxo-4-ureido-2,5-dihydro-1H imidazole-5-carboxylate decarboxylase, encoded by Anaoc.0006s2033

Genes (6): Anaoc.0017s0808, Anaoc.0001s1244, Anaoc.0011s0354, Anaoc.0004s1603, Anaoc.0851s0005, Anaoc.0006s2033

This is the pathway urate conversion to allantoin II

Identifier: PWY-7394
Pathway class: Urate Degradation
Linked pathways: (S)-(+)-allantoin -> Allantoin Degradation
Evidence in the reference record: computational

Summary (from the reference record of this pathway):
Summary from MetaCyc:

The purine degradation pathway plays an important role in nitrogen metabolism in most organisms. The final product of de novo purine biosynthesis, IMP, is degraded through sequential enzymatic steps into urate, which contains a high level of nitrogen [PMID 11891236] (see purine nucleotides degradation II (aerobic)). In most organisms, including some bacteria, plants, and certain animals, urate is metabolized via a common pathway, producing the stereospecific form (S)-(+)-allantoin as the final product [PMID 16317038]. Some organisms that are not able to degrade urate include humans, apes, birds and reptiles [PMID 16462750].

It has previously been thought that allantoin is formed from urate in a single step, catalyzed by urate oxidase. However, it is now established that the process involves three different enzymes [PMID 16462750]. In the first step of the pathway urate is oxidized to (S)-5-hydroxyisourate. There are four analogous types of urate hydroxylase enzymes, all of which hydroxylate urate to (S)-5-hydroxyisourate. The first type, encoded by the G-10284 gene, was discovered in Glycine max [PMID 16593585]. The other three types are represented by the HpxO from Klebsiella pneumoniae [PMID 19260710], HpyO from Xanthomonas campestris [PMID 23760935], and PuuD from Agrobacterium tumefaciens [PMID 26349049].

(S)-5-hydroxyisourate is relatively unstable, and indeed decomposes in vitro to yield allantoin. However, this spontaneous reaction is unlikely to be physiologically relevant, because spontaneous decomposition yields racemic allantoin, while organisms contain mostly the (S)-(+)-allantoin enantiomer.

An enzyme that catalyzes the hydrolysis of the N1-C6 bond of (S)-5-hydroxyisourate, forming (S)-2-oxo-4-hydroxy-4-carboxy-5-ureidoimidazoline, has been discovered and isolated from Glycine max [PMID 10567345]. An enzyme that catalyzes the decarboxylation of (S)-2-oxo-4-hydroxy-4-carboxy-5-ureidoimidazoline to (S)-(+)-allantoin was first discovered in mouse [PMID 16462750] and eventually purified from Klebsiella pneumoniae [PMID 20826786].
